Organism: Rattus norvegicus (translated from human by orthology)

Regulation collected from pathway and interaction resources:
- [this gene product] activates [this gene product] [BioGRID, DIP, HINT, HPRD, HPRD-phos, IntAct, Kinexus, Lit-BM-17, PhosphoSite, SIGNOR, dbPTM, iPTMnet, phosphoELM; PMID 10102632, 16007196, 17293873, 20080685, 17253678, 17696416, 18324759, 18324761, 18447379, 18723346, 20145116, 20190562, 20660291, 24980797, 10579917, 10368301, 10749680, 11387210, 11435426, 12023952, 14532277, 15107818, 11960378, 14724572, 14991896, 16286478, 16966330, 18377662, 19050761, 26655500, 28817576, 35081345, 7999104, 17658244, 10037737, 15215251, 15962004, 18083107, 18936167, 19136612]
- Vegfa activates (majority of sources) or inhibits [this gene product] [BEL-Large-Corpus, BioGRID, CellCall, CellChatDB, CellPhoneDB, CellTalkDB, Cui2007, DIP, DLRP, Fantom5, Guide2Pharma, HINT, HPMR, HPRD, ICELLNET, IntAct, KEGG, Kirouac2010, Lit-BM-17, REACH, Ramilowski2015, SIGNOR, SPIKE, STRING, Sparser, UniProt, Wang, connectomeDB2020, iTALK, scConnect; PMID 16901919, 16633338, 8621427, 15637071, 17318185, 11333271, 20145116, 8631822, 9556609, 12716911, 16423422, 18325345, 19818105, 20660291, 22207738, 23374253, 28303365, 30236477, 8356051, 11181169, 1417831, 16763549, 21596751, 22897854, 23583373, 12189247, 21653826, 22174934, 24023956, 24079887, 24966171, 25910937, 27005951, 30514769, 31170000, 32108024, 32879419, 33737879, 17658244, 31023826]
- Nrp1 (Neuropilin-1) activates [this gene product] [BioGRID, CellChatDB-cofactors, HINT, HPRD, IntAct, REACH, SPIKE, Sparser, Wang; PMID 11948691, 19857463, 26037503, 16763549, 17222790, 11333271, 23639442, 32274611, 32995772, 33787218, 17145710]
- Src (Proto-oncogene tyrosine-protein kinase Src) activates [this gene product] [BioGRID, HINT, HPRD, IntAct, PhosphoPoint, PhosphoSite, REACH, SIGNOR, Sparser, Wang, iPTMnet, phosphoELM; PMID 18194650, 12509223, 18377662, 18662404, 10455194, 16966330, 10749680, 12214271, 19050761, 34595377, 34703990]
- Vegfc (Vascular endothelial growth factor C) activates [this gene product] [CellCall, CellChatDB, CellPhoneDB, CellTalkDB, DIP, DLRP, EMBRACE, Fantom5, Guide2Pharma, HINT, HPMR, HPRD, ICELLNET, IntAct, Lit-BM-17, Ramilowski2015, SIGNOR, STRING, UniProt, Wang, connectomeDB2020, iTALK, scConnect; PMID 11332691, 8612600, 16633338, 20145116, 12810700, 11181169, 9435229]
- Ptpn6 inhibits [this gene product] [DEPOD, HINT, HPRD, KEGG, NCI-PID, SIGNOR, Wang; PMID 18377662, 28065597, 16453023, 9405464, 16337972, 18840653]
- A6HDW9 acts on [this gene product] [HINT, HPRD, IntAct, Li2012, PhosphoPoint, SPIKE; PMID 16530705, 20224550, 21130043, 15474514, 17145710]
- Shc2 (SHC-transforming protein 2) activates [this gene product] [HINT, HPRD, Lit-BM-17, SignaLink3, Wang; PMID 10749680, 12214271, 9790910, 1220983, 23331499]
- A0A8I6GI01 inhibits [this gene product] [DEPOD, HINT, HPRD, Wang; PMID 19706677, 16339483, 28065597, 9405464]
- Grem1 (Gremlin-1) acts on [this gene product] [Baccin2019, CellTalkDB, EMBRACE, Fantom5, ICELLNET, IntAct, STRING, connectomeDB2020, iTALK; PMID 27174917, 20660291, 25810250, 27894090]
- Cav1 inhibits [this gene product] [HPRD, REACH, Wang; PMID 12529448, 19923922, 20462514]
- Flt1 acts on [this gene product] [BioGRID, HPRD, Li2012, PhosphoPoint, REACH, Wang; PMID 12796773, 10865839, 18504303]
- Nck1 acts on [this gene product] [HPRD, REACH, SPIKE; PMID 16966330, 9405464, 26659946]
- Ptpn2 inhibits [this gene product] [DEPOD, NCI-PID, SIGNOR, SPIKE, Wang; PMID 18840653, 29955047, 19737086]
- Vegfd activates [this gene product] [CellCall, CellChatDB, CellPhoneDB, CellTalkDB, Cellinker, DLRP, Fantom5, HPMR, HPRD, ICELLNET, Ramilowski2015, SIGNOR, STRING, UniProt, Wang, connectomeDB2020, iTALK; PMID 16633338, 9435229, 16835467]
- A0A8I6GK94 inhibits [this gene product] [DEPOD, IntAct, NCI-PID, SIGNOR, Wang; PMID 18936167, 12771128]
- Cbl inhibits [this gene product] [BioGRID, HPRD, Wang; PMID 20011623, 12649282]
- Col18a1 acts on [this gene product] [CellTalkDB, Cellinker, Fantom5, HPRD, Ramilowski2015, connectomeDB2020, iTALK; PMID 12682293, 12029087]
- Dcn acts on [this gene product] [Cellinker, ICELLNET; PMID 23350913, 21659473]
- Fbxw11 inhibits [this gene product] [Lit-BM-17, Wang; PMID 21900206, 22711876]
- Fyn acts on [this gene product] [HPRD, PhosphoPoint, SPIKE; PMID 7929439, 16966330]
- Vtn inhibits [this gene product] [CellTalkDB, Cellinker, EMBRACE, Fantom5, STRING, Wang, iTALK; PMID 32196115, 31677479]
- A0A8J8XNH3 acts on [this gene product] [HPRD, PhosphoPoint; PMID 7929439]
- Acp1 acts on [this gene product] [DEPOD, HPRD; PMID 10608891]
- Atr acts on [this gene product] [HPRD, PhosphoPoint; PMID 10749680]
- Bsg (Basigin) acts on [this gene product] [ICELLNET; PMID 25825981]
- Cdk5 (Cyclin-dependent kinase 5) acts on [this gene product] [PhosphoSite, RLIMS-P, iPTMnet; PMID 27438154]
- Chka inhibits [this gene product] [SIGNOR; PMID 22711876]
- Grb10 activates [this gene product] [HPRD, Wang; PMID 11494124]
- Hhex acts on [this gene product] [SPIKE; PMID 12588764]
- Ptpn1 (Tyrosine-protein phosphatase non-receptor type 1) inhibits [this gene product] [REACH, SIGNOR; PMID 23639442]
- Ptprb inhibits [this gene product] [DEPOD, SIGNOR; PMID 19136612]
- Ptprg inhibits [this gene product] [SIGNOR; PMID 25624455]
- Sema6d activates [this gene product] [CellTalkDB, EMBRACE, Fantom5, HPMR, Ramilowski2015, Wang, connectomeDB2020, iTALK; PMID 14977921]
- Timp3 acts on [this gene product] [CellTalkDB, Cellinker, EMBRACE, Fantom5, HPRD, ICELLNET, Ramilowski2015, connectomeDB2020, iTALK; PMID 12652295]
- Vegfb activates [this gene product] [CellCall, Cellinker, Wang; PMID 27834687]
- Signalling regulators without a cited paper, each activates [this gene product]: A0A0G2K8Y8, A1EC83, Arnt, Egf, Epas1, Ets1, Hgf, Igf1, Il6, Pdgfb, Pdgfd, Pgf, Plxna1, Yars1 [Wang]; Nrp2 [CellChatDB-cofactors]; Pdgfc [CellCall, CellTalkDB, EMBRACE, Fantom5, Guide2Pharma, Ramilowski2015, Wang, iTALK, scConnect]
- Signalling regulators without a cited paper, each inhibits [this gene product]: A0A8I5Y0P5, A0A8I5Y5L2, A0A8I6G5V3, A6KSD2, Adamts1, Cblb, Cblc, Itch, Nedd4, Nedd4l, Smurf1, Traf6, Wwp1 [Wang]; Hrc [KEGG]
- Sp1 (Transcription factor Sp1) represses transcription of [this gene product] [DoRothEA-A, ExTRI, HTRI, HTRIdb, TRRUST, DoRothEA confidence A; PMID 12067897, 12560084, 14684628, 15111490, 16574784, 16678129, 18006642, 19469899, 19888537, 21430706, 21980525, 9079666]
- A6HC66 induces transcription of [this gene product] [GEREDB, GOA, RegNetwork, TRED, DoRothEA confidence D; PMID 12209691, 17390008, 18797463, 19234766, 20089932, 26879375]
- Sp3 activates (majority of sources) or inhibits [this gene product] [DoRothEA-A, ExTRI, HTRI, HTRIdb, TRRUST, DoRothEA confidence A; PMID 15111490, 16574784, 16678129, 18006642, 9668119]
- Gata2 (Endothelial transcription factor GATA-2) induces transcription of [this gene product] [GEREDB, GOA, PAZAR, DoRothEA confidence D; PMID 12799070, 17166922, 19242469, 22499991]
- A6IXY6 represses transcription of [this gene product] [ExTRI, NTNU.Curated; PMID 19029143, 21722264]
- Esr1 induces transcription of [this gene product] [DoRothEA-A, ExTRI, HTRI, HTRIdb, PAZAR, TRRUST, DoRothEA confidence A; PMID 16574784, 18006642]
- Ets1 induces transcription of [this gene product] [ARACNe-GTEx, ExTRI, GEREDB, NTNU.Curated, RegNetwork, TRED, DoRothEA confidence D; PMID 11049987, 12464608]
- Ppara (Peroxisome proliferator-activated receptor alpha) represses transcription of [this gene product] [ExTRI, GEREDB, NTNU.Curated; PMID 14684628, 15828227]
- Sp4 activates (majority of sources) or inhibits [this gene product] [DoRothEA-A, ExTRI, HTRI, HTRIdb, TRRUST, DoRothEA confidence A; PMID 16574784, 16678129]
- A6HIE6 induces transcription of [this gene product] [GOA; PMID 12897140]
- A6ILF7 induces transcription of [this gene product] [ExTRI, NTNU.Curated, TFactS, TRRUST, DoRothEA confidence A; PMID 21119109]
- A6JGH3 induces transcription of [this gene product] [ExTRI, GOA; PMID 22265737]
- A6JUS1 induces transcription of [this gene product] [GOA; PMID 15107403]
- A6JUZ0 induces transcription of [this gene product] [SIGNOR; PMID 20440264]
- A6K6Z2 induces transcription of [this gene product] [TFactS; PMID 16100571]
- Foxc2 (Forkhead box protein C2) induces transcription of [this gene product] [ExTRI, NTNU.Curated; PMID 22167188]
- Foxm1 induces transcription of [this gene product] [ExTRI, NTNU.Curated; PMID 21199796]
- Foxo1 (Forkhead box protein O1) induces transcription of [this gene product] [TFactS; PMID 16100571]
- Klf10 induces transcription of [this gene product] [ExTRI, NTNU.Curated; PMID 21828131]
- Nr1i2 (Nuclear receptor subfamily 1 group I member 2) induces transcription of [this gene product] [NTNU.Curated; PMID 23155052]
- Pttg1 (Securin) induces transcription of [this gene product] [TRRUST; PMID 16926250]
- Rela induces transcription of [this gene product] [ExTRI, NTNU.Curated; PMID 10864920]
- Thra (Thyroid hormone receptor alpha) induces transcription of [this gene product] [ExTRI, NTNU.Curated; PMID 18006642]
- Binding partners, no direction known: Hspg2 [HINT, IntAct, Lit-BM-17; PMID 21596751, 23374253]; Lgals1 [IntAct, Lit-BM-17; PMID 24529377]

Target: Kdr
Identifier: A0A9K3Y7B7